7-cyano-7-deazaguanine biosynthesis in Streptococcus chosunensis

Class: Purine metabolism. Proteins placed by automatic annotation (unreviewed entries).

Member: 6-carboxytetrahydropterin synthase (EC 4.1.2.50). Genes: queD (D7D54_00395, A0A3B0BM19)
  7,8-dihydroneopterin 3'-triphosphate + H2O = 6-carboxy-5,6,7,8-tetrahydropterin + triphosphate + acetaldehyde + 2 H(+) [RHEA:27966]
Member: 7-cyano-7-deazaguanine synthase (EC 6.3.4.20). Genes: queC (D7D54_00400, A0A3B0BKQ4)
  7-carboxy-7-carbaguanine + NH4(+) + 2 ATP = 7-cyano-7-carbaguanine + 2 AMP + 2 diphosphate + 2 H(+) [RHEA:27982]
